MapMan bin: DNA damage response > homologous recombination repair (HR) > BRCC DNA-damage response complex > component RAD51
Species: Durio zibethinus
Database: MapMan bin assignment (PLAZA 5.0)
Identifier: 14.3.2.4
Parent bin: DNA damage response > homologous recombination repair (HR) > BRCC DNA-damage response complex

Genes assigned to this bin (2):
- Duzib150G1587
- Duzib168G0840
